One subsystem of Path2Models BMID000000140802, a genome-scale metabolic model of Nosema ceranae (strain BRL01): 7 reactions and 5 genes.
The model assigns no subsystems; reactions are grouped by the KEGG pathway of their KEGG reaction, so a group may be only a fragment of its pathway. Arrows are two-way because the pipeline did not curate directions.

1. alpha-D-Glucose 6-phosphate ketol-isomerase, EC 5.3.1.9
   beta-D-fructofuranose 6-phosphate(2-) <-> alpha-D-glucose 6-phosphate(2-)  (intracellular)
   Genes: NCER_100921

2. ATP:alpha-D-glucose 6-phosphotransferase, EC 2.7.1.1, 2.7.1.2
   H(+) + alpha-D-glucose 6-phosphate(2-) + ADP <-> ATP + alpha-D-glucose  (intracellular)
   Genes: NCER_101108

3. alpha-D-Glucose 6-phosphate phosphohydrolase, EC 3.1.3.9
   H2O + alpha-D-glucose 6-phosphate(2-) <-> phosphate + alpha-D-glucose  (intracellular)
   Genes: NCER_101108

4. UDPglucose:D-glucose-6-phosphate 1-alpha-D-glucosyltransferase, EC 2.4.1.15
   H(+) + UDP + alpha,alpha-trehalose 6-phosphate(2-) <-> alpha-D-glucose 6-phosphate(2-) + UDP-D-glucose(2-)  (intracellular)
   Genes: NCER_100278

5. UTP:alpha-D-glucose-1-phosphate uridylyltransferase, EC 2.7.7.9
   H(+) + diphosphate(3-) + UDP-D-glucose(2-) <-> H(+) + UTP (3-) + alpha-D-glucose 1-phosphate(2-)  (intracellular)
   Genes: NCER_100663

6. ATP:D-fructose 6-phosphotransferase, EC 2.7.1.1, 2.7.1.4
   H(+) + ADP + beta-D-fructofuranose 6-phosphate(2-) <-> beta-D-fructofuranose + ATP  (intracellular)
   Genes: NCER_101108

7. alpha,alpha-trehalose glucohydrolase, EC 3.2.1.28
   alpha,alpha-trehalose + H2O <-> 2 D-glucopyranose  (intracellular)
   Genes: NCER_102169

Genes: NCER_100921, NCER_101108, NCER_100663, NCER_100278, NCER_102169

Subsystem: Starch and sucrose metabolism